Organism: Staphylococcus haemolyticus JCSC1435, genome GCF_000009865.1 (Bacilli); 16 of 20 orthologous groups of one pathway present.

- PurF, Glutamine phosphoribosylpyrophosphate amidotransferase (COG0034; EC 2.4.2.14): SH_RS09190 (WP_011276160.1, 494 aa)
  5-phospho-beta-D-ribosylamine + L-glutamate + diphosphate = 5-phospho-alpha-D-ribose 1-diphosphate + L-glutamine + H2O
- PurD, Phosphoribosylamine-glycine ligase (COG0151; EC 6.3.4.13): SH_RS09170 (WP_011276156.1, 413 aa)
  5-phospho-beta-D-ribosylamine + glycine + ATP = N(1)-(5-phospho-beta-D-ribosyl)glycinamide + ADP + phosphate + H(+)
- PurN, Folate-dependent phosphoribosylglycinamide formyltransferase (COG0299; EC 2.1.2.2): SH_RS09180 (WP_011276158.1, 188 aa)
  N(1)-(5-phospho-beta-D-ribosyl)glycinamide + (6R)-10-formyltetrahydrofolate = N(2)-formyl-N(1)-(5-phospho-beta-D-ribosyl)glycinamide + (6S)-5,6,7,8-tetrahydrofolate + H(+)
- PurL1, Phosphoribosylformylglycinamidine (FGAM) synthase, synthetase domain (COG0046; EC 6.3.5.3): SH_RS09195 (WP_011276161.1, 729 aa)
  N(2)-formyl-N(1)-(5-phospho-beta-D-ribosyl)glycinamide + L-glutamine + ATP + H2O = 2-formamido-N(1)-(5-O-phospho-beta-D-ribosyl)acetamidine + L-glutamate + ADP + phosphate + H(+)
- PurL2, Phosphoribosylformylglycinamidine (FGAM) synthase, glutamine amidotransferase domain (COG0047; EC 6.3.5.3): SH_RS09200 (WP_011276162.1, 223 aa)
  N(2)-formyl-N(1)-(5-phospho-beta-D-ribosyl)glycinamide + L-glutamine + ATP + H2O = 2-formamido-N(1)-(5-O-phospho-beta-D-ribosyl)acetamidine + L-glutamate + ADP + phosphate + H(+)
- PurS, Phosphoribosylformylglycinamidine (FGAM) synthase, PurS subunit (COG1828; EC 6.3.5.3): SH_RS09205 (WP_011276163.1, 86 aa)
  N(2)-formyl-N(1)-(5-phospho-beta-D-ribosyl)glycinamide + L-glutamine + ATP + H2O = 2-formamido-N(1)-(5-O-phospho-beta-D-ribosyl)acetamidine + L-glutamate + ADP + phosphate + H(+)
- PurM, Phosphoribosylaminoimidazole (AIR) synthetase (COG0150; EC 6.3.3.1): SH_RS09185 (WP_011276159.1, 343 aa)
  2-formamido-N(1)-(5-O-phospho-beta-D-ribosyl)acetamidine + ATP = 5-amino-1-(5-phospho-beta-D-ribosyl)imidazole + ADP + phosphate + H(+)
- PurK, Phosphoribosylaminoimidazole carboxylase (NCAIR synthetase) (COG0026; EC 6.3.4.18): SH_RS09215 (WP_029376687.1, 374 aa)
  5-amino-1-(5-phospho-beta-D-ribosyl)imidazole + hydrogencarbonate + ATP = 5-carboxyamino-1-(5-phospho-D-ribosyl)imidazole + ADP + phosphate + 2 H(+)
- PurE, Phosphoribosylcarboxyaminoimidazole (NCAIR) mutase (COG0041; EC 5.4.99.18): SH_RS09220 (WP_011276166.1, 160 aa)
  5-carboxyamino-1-(5-phospho-D-ribosyl)imidazole + H(+) = 5-amino-1-(5-phospho-D-ribosyl)imidazole-4-carboxylate
- PurC, Phosphoribosylaminoimidazole-succinocarboxamide (SAICAR) synthase (COG0152; EC 6.3.2.6): SH_RS09210 (WP_011276164.1, 234 aa)
  5-amino-1-(5-phospho-D-ribosyl)imidazole-4-carboxylate + L-aspartate + ATP = (2S)-2-[5-amino-1-(5-phospho-beta-D-ribosyl)imidazole-4-carboxamido]succinate + ADP + phosphate + 2 H(+)
- PurB, Adenylosuccinate lyase (COG0015; EC 4.3.2.2): SH_RS04940 (WP_011275349.1, 431 aa)
  (1) N(6)-(1,2-dicarboxyethyl)-AMP = fumarate + AMP. (2) (2S)-2-[5-amino-1-(5-phospho-beta-D-ribosyl)imidazole-4-carboxamido]succinate = 5-amino-1-(5-phospho-beta-D-ribosyl)imidazole-4-carboxamide + fumarate
- PurH, Phosphoribosylaminoimidazolecarboxamide formyltransferase (AICAR transformylase) (COG0138; EC 2.1.2.3): SH_RS09175 (WP_011276157.1, 492 aa)
  (6R)-10-formyltetrahydrofolate + 5-amino-1-(5-phospho-beta-D-ribosyl)imidazole-4-carboxamide = 5-formamido-1-(5-phospho-D-ribosyl)imidazole-4-carboxamide + (6S)-5,6,7,8-tetrahydrofolate
- PurA, Adenylosuccinate synthase (COG0104; EC 6.3.4.4): SH_RS00080 (WP_011274374.1, 427 aa)
  IMP + L-aspartate + GTP = N(6)-(1,2-dicarboxyethyl)-AMP + GDP + phosphate + 2 H(+)
- GuaB, IMP dehydrogenase/GMP reductase (COG0516; EC 1.1.1.205): SH_RS07635 (WP_011275861.1, 325 aa), SH_RS12515 (WP_011276829.1, 488 aa)
  IMP + NAD(+) + H2O = XMP + NADH + H(+)
- GuaA1, GMP synthase, glutamine amidotransferase domain (COG0518; EC 6.3.5.2): SH_RS12510 (WP_011276828.1, 513 aa)
  XMP + L-glutamine + ATP + H2O = GMP + L-glutamate + AMP + diphosphate + 2 H(+)
- GuaA2, GMP synthase, PP-ATPase domain/subunit (COG0519; EC 6.3.5.2): SH_RS12510 (WP_011276828.1, 513 aa)
  XMP + L-glutamine + ATP + H2O = GMP + L-glutamate + AMP + diphosphate + 2 H(+)
Not found in this genome: PurT (COG0027), PurU (COG0788), PurP (COG1759), PurO (COG3363)

Pathway or system: Purine biosynthesis.
